# Base excision repair - Bradyrhizobium sp. BTAi1
KEGG pathway bbt03410
Organism: Bradyrhizobium sp. BTAi1 (Prokaryotes > Bacteria > Alphaproteobacteria > Bradyrhizobium)
Projected from a reference pathway through KEGG orthologs, so not all of it need apply to this organism.
Class: Genetic Information Processing > Replication and repair

Base excision repair (BER) is the predominant DNA damage repair pathway for the processing of small base lesions, derived from oxidation and alkylation damages. BER is normally defined as DNA repair initiated by lesion-specific DNA glycosylases and completed by either of the two sub-pathways: short-patch BER where only one nucleotide is replaced and long-patch BER where 2-13 nucleotides are replaced. Each sub-pathway of BER relies on the formation of protein complexes that assemble at the site of the DNA lesion and facilitate repair in a coordinated fashion. This process of complex formation appears to provide an increase in specificity and efficiency to the BER pathway, thereby facilitating the maintenance of genome integrity by preventing the accumulation of highly toxic repair intermediates.

Genes
  nth (BBta_0201): DNA-(apurinic or apyrimidinic site) lyase / endonuclease III [K10773; EC 3.2.2.-, 4.2.99.18]
  mutY (BBta_2321): A/G-specific DNA-adenine glycosylase [K03575; EC 3.2.2.31]
  BBta_3948: putative 3-methyladenine DNA glycosylase [K03652; EC 3.2.2.21]
  mutM (BBta_0080): DNA-(apurinic or apyrimidinic site) lyase [K10563; EC 3.2.2.23, 4.2.99.18]
  BBta_1134: putative DNA-3-methyladenine glycosidase [K01247; EC 3.2.2.21]
  tag (BBta_2374): DNA-3-methyladenine glycosylase I [K01246; EC 3.2.2.20]
  BBta_6231: G/U mismatch-specific uracil-DNA glycosylase [K03649; EC 3.2.2.28]
  BBta_2983: Putative Uracil-DNA glycosylase [K21929; EC 3.2.2.27]
  BBta_4690: putative uracil-DNA glycosylase [K21929; EC 3.2.2.27]
  BBta_2345: putative DNA polymerase [K21929; EC 3.2.2.27]
  BBta_3799: Exodeoxyribonuclease III [K01142; EC 3.1.11.2]
  xthA2 (BBta_4438): Exodeoxyribonuclease III [K01142; EC 3.1.11.2]
  BBta_0179: putative exodeoxyribonuclease III (xthA) [K01142; EC 3.1.11.2]
  polA (BBta_7357): DNA polymerase I [K02335; EC 2.7.7.7]
  BBta_4000: exonuclease RecJ [K07462; EC 3.1.-.-]
  ligA (BBta_6162): DNA ligase (Polydeoxyribonucleotide synthase (NAD+)) [K01972; EC 6.5.1.2]
